Organism: Setaria italica. Proteins placed by automatic annotation (unreviewed entries).

Member: alpha-1,3-mannosyl-glycoprotein 2-beta-N-acetylglucosaminyltransferase (EC 2.4.1.101). Genes: LOC101782555 (K3XWY3)
  N(4)-(alpha-D-Man-(1->3)-[alpha-D-Man-(1->3)-[alpha-D-Man-(1->6)]-alpha-D-Man-(1->6)]-beta-D-Man-(1->4)-beta-D-GlcNAc-(1->4)-beta-D-GlcNAc)-L-asparaginyl-[protein] (N-glucan mannose isomer 5A1,2) + UDP-N-acetyl-alpha-D-glucosamine = N(4)-{beta-D-GlcNAc-(1->2)-alpha-D-Man-(1->3)-[alpha-D-Man-(1->3)-[alpha-D-Man-(1->6)]-alpha-D-Man-(1->6)]-beta-D-Man-(1->4)-beta-D-GlcNAc-(1->4)-beta-D-GlcNAc}-L-asparaginyl-[protein] + UDP + H(+) [RHEA:11456]
Member: alpha-1,6-mannosyl-glycoprotein 2-beta-N-acetylglucosaminyltransferase (EC 2.4.1.143). Genes: LOC101755999 (K3YSG2)
  an N(4)-{beta-D-GlcNAc-(1->2)-alpha-D-Man-(1->3)-[alpha-D-Man-(1->6)]-beta-D-Man-(1->4)-beta-D-GlcNAc-(1->4)-beta-D-GlcNAc}-L-asparaginyl-[protein] + UDP-N-acetyl-alpha-D-glucosamine = N(4)-{beta-D-GlcNAc-(1->2)-alpha-D-Man-(1->3)-[beta-D-GlcNAc-(1->2)-alpha-D-Man-(1->6)]-beta-D-Man-(1->4)-beta-D-GlcNAc-(1->4)-beta-D-GlcNAc}-L-asparaginyl-[protein] + UDP + H(+) [RHEA:12941]
Member: UDP-N-acetylglucosamine--dolichyl-phosphate N-acetylglucosaminephosphotransferase (EC 2.7.8.15). Genes: LOC101775894 (K3ZTK6)
  a di-trans,poly-cis-dolichyl phosphate + UDP-N-acetyl-alpha-D-glucosamine = an N-acetyl-alpha-D-glucosaminyl-diphospho-di-trans,poly-cis-dolichol + UMP [RHEA:13289]
Member: dolichyl-phosphate beta-D-mannosyltransferase (EC 2.4.1.83). Genes: LOC101786694 (K4AEC1), SETIT_039247mg (K4AK24)
  a di-trans,poly-cis-dolichyl phosphate + GDP-alpha-D-mannose = a di-trans,poly-cis-dolichyl beta-D-mannosyl phosphate + GDP [RHEA:21184]
Member: dolichyl-diphosphooligosaccharide--protein glycotransferase (EC 2.4.99.18). Genes: LOC101763138 (K3XET5), LOC101773622 (K3Z403), LOC101773201 (K3Z473)
  a di-trans,poly-cis-dolichyl diphosphooligosaccharide + L-asparaginyl-[protein] = N(4)-(oligosaccharide-(1->4)-N-acetyl-beta-D-glucosaminyl-(1->4)-N-acetyl-beta-D-glucosaminyl)-L-asparaginyl-[protein] + a di-trans,poly-cis-dolichyl diphosphate + H(+) [RHEA:22980]
Member: GDP-Man:Man1GlcNAc2-PP-dolichol alpha-1,3-mannosyltransferase (EC 2.4.1.132); GDP-Man:Man2GlcNAc2-PP-dolichol alpha-1,6-mannosyltransferase (EC 2.4.1.257). Genes: LOC101784521 (K3Y7M8), LOC101779913 (K3YSW1)
  a beta-D-Man-(1->4)-beta-D-GlcNAc-(1->4)-alpha-D-GlcNAc-diphospho-di-trans,poly-cis-dolichol + GDP-alpha-D-mannose = an alpha-D-Man-(1->3)-beta-D-Man-(1->4)-beta-D-GlcNAc-(1->4)-alpha-D-GlcNAc-diphospho-di-trans,poly-cis-dolichol + GDP + H(+) [RHEA:29515]
  an alpha-D-Man-(1->3)-beta-D-Man-(1->4)-beta-D-GlcNAc-(1->4)-alpha-D-GlcNAc-diphospho-di-trans,poly-cis-dolichol + GDP-alpha-D-mannose = an alpha-D-Man-(1->3)-[alpha-D-Man-(1->6)]-beta-D-Man-(1->4)-beta-D-GlcNAc-(1->4)-alpha-D-GlcNAc-diphospho-di-trans,poly-cis-dolichol + GDP + H(+) [RHEA:29519]
Member: GDP-Man:Man2GlcNAc2-PP-dolichol alpha-1,6-mannosyltransferase (EC 2.4.1.257); GDP-Man:Man1GlcNAc2-PP-dolichol alpha-1,3-mannosyltransferase (EC 2.4.1.132). Genes: LOC101773290 (K3YHW1), SETIT_019298mg (K3YYE8)
  an alpha-D-Man-(1->3)-beta-D-Man-(1->4)-beta-D-GlcNAc-(1->4)-alpha-D-GlcNAc-diphospho-di-trans,poly-cis-dolichol + GDP-alpha-D-mannose = an alpha-D-Man-(1->3)-[alpha-D-Man-(1->6)]-beta-D-Man-(1->4)-beta-D-GlcNAc-(1->4)-alpha-D-GlcNAc-diphospho-di-trans,poly-cis-dolichol + GDP + H(+) [RHEA:29519]
  a beta-D-Man-(1->4)-beta-D-GlcNAc-(1->4)-alpha-D-GlcNAc-diphospho-di-trans,poly-cis-dolichol + GDP-alpha-D-mannose = an alpha-D-Man-(1->3)-beta-D-Man-(1->4)-beta-D-GlcNAc-(1->4)-alpha-D-GlcNAc-diphospho-di-trans,poly-cis-dolichol + GDP + H(+) [RHEA:29515]
Member: GDP-Man:Man3GlcNAc2-PP-dolichol alpha-1,2-mannosyltransferase (EC 2.4.1.131). Genes: LOC101769051 (K3Z622)
  an alpha-D-Man-(1->3)-[alpha-D-Man-(1->6)]-beta-D-Man-(1->4)-beta-D-GlcNAc-(1->4)-alpha-D-GlcNAc-diphospho-di-trans,poly-cis-dolichol + 2 GDP-alpha-D-mannose = an alpha-D-Man-(1->2)-alpha-D-Man-(1->2)-alpha-D-Man-(1->3)-[alpha-D-Man-(1->6)]-beta-D-Man-(1->4)-beta-D-GlcNAc-(1->4)-alpha-D-GlcNAc-diphospho-di-trans,poly-cis-dolichol + 2 GDP + 2 H(+) [RHEA:29523]
Member: dolichyl-P-Man:Man7GlcNAc2-PP-dolichol alpha-1,6-mannosyltransferase (EC 2.4.1.260). Genes: SETIT_029826mg (K3ZT96)
  an alpha-D-Man-(1->2)-alpha-D-Man-(1->2)-alpha-D-Man-(1->3)-[alpha-D-Man-(1->2)-alpha-D-Man-(1->3)-alpha-D-Man-(1->6)]-beta-D-Man-(1->4)-beta-D-GlcNAc-(1->4)-alpha-D-GlcNAc-diphospho-di-trans,poly-cis-dolichol + a di-trans,poly-cis-dolichyl beta-D-mannosyl phosphate = an alpha-D-Man-(1->2)-alpha-D-Man-(1->2)-alpha-D-Man-(1->3)-[alpha-D-Man-(1->2)-alpha-D-Man-(1->3)-[alpha-D-Man-(1->6)]-alpha-D-Man-(1->6)]-beta-D-Man-(1->4)-beta-D-GlcNAc-(1->4)-alpha-D-GlcNAc-diphospho-di-trans,poly-cis-dolichol + a di-trans,poly-cis-dolichyl phosphate + H(+) [RHEA:29535]
Member: ditrans,polycis-polyprenyl diphosphate synthase [(2E,6E)-farnesyl diphosphate specific] (EC 2.5.1.87). Genes: LOC101760549 (K4ADR1), LOC101759459 (K4AE86)
  n isopentenyl diphosphate + (2E,6E)-farnesyl diphosphate = a di-trans,poly-cis-polyprenyl diphosphate + n diphosphate [RHEA:53008]
Member: polyprenal reductase (EC 1.3.1.94). Genes: LOC101786400 (K3Y8C5)
  a di-trans,poly-cis-dolichal + NADP(+) = a di-trans,poly-cis-polyprenal + NADPH + H(+) [RHEA:80727]
Other members. Genes: SETIT_000109mg (K3XDZ2), LOC101774093 (K3XF56), LOC101760978 (K3XFV6), LOC101765286 (K3XG01), LOC101762839 (K3XVT9), LOC101768668 (K3XXC9), LOC101768383 (K3XXR9), LOC101784437 (K3Y052), SETIT_007976mg (K3Y1B2), LOC101786840 (K3Y263), LOC101757637 (K3Y7J0), SETIT_011328mg (K3YAT6), LOC101781263 (K3YG57), SETIT_013323mg (K3YGF5), LOC101766834 (K3YHA9), LOC101784360 (K3YI43), SETIT_014017mg (K3YIE8), SETIT_016713mg (K3YR19), LOC101774641 (K3YRM5), LOC101763954 (K3YSZ6), LOC101774634 (K3YT32), SETIT_019638mg (K3YZD0), LOC101757346 (K3YZJ2), SETIT_019817mg (K3YZV6), LOC101780385 (K3Z4F5), LOC101762129 (K3Z757), LOC101774691 (K3Z7C2), SETIT_024771mg (K3ZDX9), LOC101777137 (K3ZE44), SETIT_029173mg (K3ZRE3), LOC101775893 (K3ZSJ2), LOC101770217 (K3ZTA3), LOC101759933 (K3ZTC4), LOC101783971 (K3ZU28), LOC101755072 (K3ZV99), LOC101754659 (K3ZVG5), LOC101769191 (K4A4S7), LOC101755009 (K4A6F2), LOC101782262 (K4A6T9), LOC101782668 (K4A722), LOC101784330 (K4A7B3), LOC101773240 (K4A8J1), SETIT_036099mg (K4AB42), SETIT_039636mg (K4AL56)

Pathway: protein glycosylation (protein modification) in Setaria italica.
